Glutathione metabolism - Chryseobacterium bernardetii
KEGG pathway cben00480
Organism: Chryseobacterium bernardetii (Prokaryotes > Bacteria > Bacteroidota > Chryseobacterium)
Genes are placed on KEGG's reference pathway by orthology. The organism may not use every step.
Class: Metabolism > Metabolism of other amino acids

[Reactions]
- L-Glutamate => gamma-L-Glutamyl-L-cysteine. ATP + L-Glutamate + L-Cysteine <=> ADP + Orthophosphate + gamma-L-Glutamyl-L-cysteine (R00894, EC 6.3.2.2). Catalysed by glutamate---cysteine ligase / carboxylate-amine ligase: EG339_19300.
- Glutathione => Glutathione disulfide. Hydrogen peroxide + 2 Glutathione <=> Glutathione disulfide + 2 H2O (R00274, EC 1.11.1.9). Catalysed by glutathione peroxidase: EG339_18775.
- Glutathione => Cys-Gly + L-Glutamate. Glutathione + H2O <=> Cys-Gly + L-Glutamate (R00494, EC 3.4.19.13). Catalysed by gamma-glutamyltranspeptidase / glutathione hydrolase: ggt (EG339_14280).
- Cys-Gly => Glycine + L-Cysteine. Cys-Gly + H2O <=> L-Cysteine + Glycine (R00899, EC 3.4.11.1, 3.4.11.2, 3.4.13.-). Catalysed by leucyl aminopeptidase: EG339_19280; aminopeptidase N: EG339_03325, EG339_15785, EG339_23315; dipeptidase D: EG339_10385.
- Glutathione + L-Amino acid => (5-L-Glutamyl)-L-amino acid + Cys-Gly. Glutathione + L-Amino acid <=> Cys-Gly + (5-L-Glutamyl)-L-amino acid (R01262, EC 2.3.2.2). Catalysed by gamma-glutamyltranspeptidase / glutathione hydrolase: ggt.
- R-S-Glutathione => R-S-Cysteinylglycine + L-Glutamate. R-S-Glutathione + H2O <=> R-S-Cysteinylglycine + L-Glutamate (R03916, EC 2.3.2.2). Catalysed by gamma-glutamyltranspeptidase / glutathione hydrolase: ggt.
- R-S-Cysteinylglycine => S-Substituted L-cysteine + Glycine. R-S-Cysteinylglycine + H2O <=> S-Substituted L-cysteine + Glycine (R04951, EC 3.4.11.1, 3.4.11.2, 3.4.13.-). Catalysed by leucyl aminopeptidase: EG339_19280; aminopeptidase N: EG339_03325, EG339_15785, EG339_23315; dipeptidase D: EG339_10385.
- NADP+ => NADPH. Isocitrate + NADP+ <=> 2-Oxoglutarate + CO2 + NADPH + H+ (R00267, EC 1.1.1.42). Catalysed by isocitrate dehydrogenase: EG339_20375.
- NADP+ => NADPH. 6-Phospho-D-gluconate + NADP+ <=> D-Ribulose 5-phosphate + CO2 + NADPH + H+ (R01528, EC 1.1.1.44). Catalysed by 6-phosphogluconate dehydrogenase: gndA (EG339_11270).
- NADP+ => NADPH. beta-D-Glucose 6-phosphate + NADP+ <=> D-Glucono-1,5-lactone 6-phosphate + NADPH + H+ (R02736, EC 1.1.1.363, 1.1.1.49). Catalysed by glucose-6-phosphate 1-dehydrogenase: zwf (EG339_11275).
